Organism: Ceratophyllum demersum
Source: MapMan bin assignment (PLAZA 5.0)

Homogentisate solanesyltransferase (1):
CDE02G2708

MSBQ-methyltransferase (2):
CDE06G2610, CDE07G1069

MapMan bin: Coenzyme metabolism > prenylquinone biosynthesis > plastoquinone biosynthesis
Identifier: 7.8.4
Parent bin: Coenzyme metabolism > prenylquinone biosynthesis
Child terms with annotated genes: Coenzyme metabolism > prenylquinone biosynthesis > plastoquinone biosynthesis > homogentisate solanesyltransferase (HST) (1); Coenzyme metabolism > prenylquinone biosynthesis > plastoquinone biosynthesis > MSBQ-methyltransferase (APG1) (2)
